Organism: Zea mays
Source: MapMan bin assignment (MapMan store resource 537)

Protein factor (1):
- LOC100283326 (splicing factor, arginine/serine-rich 7)

Protein factor (1):
LOC107275236

Protein factor (2):
LOC100279564, LOC100217215

Protein factor (1):
LOC100285671

MapMan bin: RNA processing > pre-RNA splicing > U2-type-intron-specific major spliceosome > U4/U6 U5 small nuclear ribonucleoprotein particle (snRNP)
Identifier: 16.1.1.5
Parent bin: RNA processing > pre-RNA splicing > U2-type-intron-specific major spliceosome
Child terms with annotated genes: RNA processing > pre-RNA splicing > U2-type-intron-specific major spliceosome > U4/U6 U5 small nuclear ribonucleoprotein particle (snRNP) > protein factor (snRNP27) (1); RNA processing > pre-RNA splicing > U2-type-intron-specific major spliceosome > U4/U6 U5 small nuclear ribonucleoprotein particle (snRNP) > protein factor (SNU23) (1); RNA processing > pre-RNA splicing > U2-type-intron-specific major spliceosome > U4/U6 U5 small nuclear ribonucleoprotein particle (snRNP) > protein factor (PRPF3) (2); RNA processing > pre-RNA splicing > U2-type-intron-specific major spliceosome > U4/U6 U5 small nuclear ribonucleoprotein particle (snRNP) > protein factor (USP39) (1)
